Ligand: WFIKKN2
Organism: Bos taurus
Protein name: WAP, Kazal, immunoglobulin, Kunitz and NTR domain-containing protein 2

Receptors in cell-cell communication lists:
1. IGDCC3: listed by ConnectomeDB2025; inferred from the human pair; PMID 32822567, 37398498
2. IGDCC4: listed by ConnectomeDB2025; inferred from the human pair; PMID 32822567, 37398498
3. PYGO1: listed by ConnectomeDB2025; inferred from the human pair; PMID 32822567, 37398498